Organism: Solanum tuberosum
Source: MapMan bin assignment (Mercator4 v7, UniTato)

Genes assigned to this bin (1):
- Soltu.DM.05G004390

MapMan bin: 23 > 1 > 6 > 3
Identifier: 23.1.6.3
Parent bin: Protein translocation > chloroplast > thylakoid membrane Tat translocation system
